L-histidine biosynthesis in Sunxiuqinia elliptica

Class: Amino-acid biosynthesis. Proteins placed by automatic annotation (unreviewed entries).

Sub-pathway: L-histidine from 5-phospho-alpha-D-ribose 1-diphosphate
Step 1 of 9: ATP phosphoribosyltransferase (EC 2.4.2.17). Genes: hisG (SAMN05216283_102463, A0A1I2FH47)
  1-(5-phospho-beta-D-ribosyl)-ATP + diphosphate = 5-phospho-alpha-D-ribose 1-diphosphate + ATP [RHEA:18473]
Step 3 of 9: phosphoribosyl-AMP cyclohydrolase (EC 3.5.4.19); phosphoribosyl-ATP diphosphatase (EC 3.6.1.31). Genes: hisI (SAMN05216283_102451, A0A1I2FFT0)
  1-(5-phospho-beta-D-ribosyl)-5'-AMP + H2O = 1-(5-phospho-beta-D-ribosyl)-5-[(5-phospho-beta-D-ribosylamino)methylideneamino]imidazole-4-carboxamide [RHEA:20049]
  1-(5-phospho-beta-D-ribosyl)-ATP + H2O = 1-(5-phospho-beta-D-ribosyl)-5'-AMP + diphosphate + H(+) [RHEA:22828]
Step 4 of 9: 1-(5-phosphoribosyl)-5-[(5-phosphoribosylamino)methylideneamino]imidazole-4-carboxamide isomerase (EC 5.3.1.16). Genes: hisA (SAMN05216283_102455, A0A1I2FFI5)
  1-(5-phospho-beta-D-ribosyl)-5-[(5-phospho-beta-D-ribosylamino)methylideneamino]imidazole-4-carboxamide = 5-[(5-phospho-1-deoxy-D-ribulos-1-ylimino)methylamino]-1-(5-phospho-beta-D-ribosyl)imidazole-4-carboxamide [RHEA:15469]
Step 5 of 9: imidazole glycerol-phosphate synthase (EC 4.3.2.10). Genes: hisF (SAMN05216283_102453, A0A1I2FDX2)
  5-[(5-phospho-1-deoxy-D-ribulos-1-ylimino)methylamino]-1-(5-phospho-beta-D-ribosyl)imidazole-4-carboxamide + L-glutamine = D-erythro-1-(imidazol-4-yl)glycerol 3-phosphate + 5-amino-1-(5-phospho-beta-D-ribosyl)imidazole-4-carboxamide + L-glutamate + H(+) [RHEA:24793]
Step 5 of 9: imidazole glycerol-phosphate synthase (EC 4.3.2.10); glutaminase (EC 3.5.1.2). Genes: hisH (SAMN05216283_102456, A0A1I2FE71)
  5-[(5-phospho-1-deoxy-D-ribulos-1-ylimino)methylamino]-1-(5-phospho-beta-D-ribosyl)imidazole-4-carboxamide + L-glutamine = D-erythro-1-(imidazol-4-yl)glycerol 3-phosphate + 5-amino-1-(5-phospho-beta-D-ribosyl)imidazole-4-carboxamide + L-glutamate + H(+) [RHEA:24793]
  L-glutamine + H2O = L-glutamate + NH4(+) [RHEA:15889]
Step 6 of 9: imidazoleglycerol-phosphate dehydratase (EC 4.2.1.19); histidinol-phosphatase (EC 3.1.3.15). Genes: hisB (SAMN05216283_102460, A0A1I2FGU8)
  D-erythro-1-(imidazol-4-yl)glycerol 3-phosphate = 3-(imidazol-4-yl)-2-oxopropyl phosphate + H2O [RHEA:11040]
  L-histidinol phosphate + H2O = L-histidinol + phosphate [RHEA:14465]
Step 7 of 9: histidinol-phosphate transaminase (EC 2.6.1.9). Genes: hisC (SAMN05216283_102461, A0A1I2FEP2)
  L-histidinol phosphate + 2-oxoglutarate = 3-(imidazol-4-yl)-2-oxopropyl phosphate + L-glutamate [RHEA:23744]
Step 8 of 9: histidinol-phosphatase (EC 3.1.3.15). Genes: SAMN05216283_101184 (A0A1I2APX7)
  L-histidinol phosphate + H2O = L-histidinol + phosphate [RHEA:14465]
Step 9 of 9: histidinol dehydrogenase (EC 1.1.1.23). Genes: hisD (SAMN05216283_102462, A0A1I2FG94)
  L-histidinol + 2 NAD(+) + H2O = L-histidine + 2 NADH + 3 H(+) [RHEA:20641]
